A KEGG organism pathway
Organism: Sulfonitrofixus jiaomeiensis (Prokaryotes > Bacteria > Campylobacterota > Sulfonitrofixus)
Genes are placed on KEGG's reference pathway by orthology. The organism may not use every step.
Only part of this genome's gene assignments is listed here.

## Reaction sequence 1 (genes listed for only part of it)
1. L-Aspartate => 4-Phospho-L-aspartate. Reaction R00480.
2. 4-Phospho-L-aspartate => L-Aspartate 4-semialdehyde. Reaction R02291.
3. L-Aspartate 4-semialdehyde => (2S,4S)-4-Hydroxy-2,3,4,5-tetrahydrodipicolinate. L-Aspartate 4-semialdehyde + Pyruvate <=> (2S,4S)-4-Hydroxy-2,3,4,5-tetrahydrodipicolinate + H2O (R10147, EC 4.3.3.7). Catalysed by 4-hydroxy-tetrahydrodipicolinate synthase: dapA (WCY20_08570).
4. (2S,4S)-4-Hydroxy-2,3,4,5-tetrahydrodipicolinate => 2,3,4,5-Tetrahydrodipicolinate. 2,3,4,5-Tetrahydrodipicolinate + NAD+ + H2O <=> (2S,4S)-4-Hydroxy-2,3,4,5-tetrahydrodipicolinate + NADH + H+ (R04198, EC 1.17.1.8). Catalysed by 4-hydroxy-tetrahydrodipicolinate reductase: dapB (WCY20_01835). Alternatively: 2,3,4,5-Tetrahydrodipicolinate + NADP+ + H2O <=> (2S,4S)-4-Hydroxy-2,3,4,5-tetrahydrodipicolinate + NADPH + H+ (R04199, EC 1.17.1.8). Catalysed by 4-hydroxy-tetrahydrodipicolinate reductase: dapB.
5. 2,3,4,5-Tetrahydrodipicolinate => N-Succinyl-2-L-amino-6-oxoheptanedioate. Reaction R04365.
6. N-Succinyl-2-L-amino-6-oxoheptanedioate <=> N-Succinyl-LL-2,6-diaminoheptanedioate. Reaction R04475.
7. N-Succinyl-LL-2,6-diaminoheptanedioate => LL-2,6-Diaminoheptanedioate. N-Succinyl-LL-2,6-diaminoheptanedioate + H2O <=> Succinate + LL-2,6-Diaminoheptanedioate (R02734, EC 3.5.1.18). Catalysed by succinyl-diaminopimelate desuccinylase: dapE (WCY20_09670).
8. LL-2,6-Diaminoheptanedioate <=> meso-2,6-Diaminoheptanedioate (R02735, EC 5.1.1.7). Catalysed by diaminopimelate epimerase: dapF (WCY20_00795).
9. meso-2,6-Diaminoheptanedioate => L-Lysine. meso-2,6-Diaminoheptanedioate <=> L-Lysine + CO2 (R00451, EC 4.1.1.20). Catalysed by diaminopimelate decarboxylase: lysA (WCY20_02995).

## Further reactions
UDP-N-acetylmuramoyl-L-alanyl-gamma-D-glutamyl-meso-2,6-diaminopimelate => UDP-N-acetylmuramoyl-L-alanyl-D-glutamyl-6-carboxy-L-lysyl-D-alanyl-D-alanine. ATP + UDP-N-acetylmuramoyl-L-alanyl-gamma-D-glutamyl-meso-2,6-diaminopimelate + D-Alanyl-D-alanine <=> ADP + Orthophosphate + UDP-N-acetylmuramoyl-L-alanyl-D-glutamyl-6-carboxy-L-lysyl-D-alanyl-D-alanine (R04617, EC 6.3.2.10). Catalysed by UDP-N-acetylmuramoyl-tripeptide--D-alanyl-D-alanine ligase: murF (WCY20_08415).

This pathway is Lysine biosynthesis - Sulfonitrofixus jiaomeiensis.
KEGG pathway sji00300
Class: Metabolism > Amino acid metabolism

## Modules complete in this genome
Lysine biosynthesis, succinyl-DAP pathway, aspartate => lysine (M00016)
